One subsystem of EMBL GEMs Corynebacterium genitalium ATCC 33030, a genome-scale metabolic model of Corynebacterium genitalium ATCC 33030: 3 reactions and 3 genes.
The model file names no subsystems; reactions are grouped by the subsystem or pathway that their identifiers have in BiGG, VMH, KEGG or MetaCyc, so a group may be only a fragment of its pathway.

1. Betaine-aldehyde dehydrogenase, EC 1.2.1.8
   Betaine aldehyde + H2O + Nicotinamide adenine dinucleotide -> Glycine betaine + 2 H+ + Nicotinamide adenine dinucleotide - reduced  (cytosol)
   Genes: WP_005286279.1

2. L-cysteine, EC 4.2.1.22
   Hydrogen sulfide + L-Serine -> L-Cysteine + H2O  (cytosol)
   Genes: WP_005290390.1

3. Glycine-cleavage complex, EC 1.4.4.2
   Glycine + H+ + Lipoylprotein -> CO2 + S Aminomethyldihydrolipoylprotein  (cytosol)
   Genes: WP_005289479.1

Genes: WP_005286279.1, WP_005290390.1, WP_005289479.1

Subsystem: Glycine, serine and threonine metabolism